EMBL GEMs Halomonas jeotgali Hwa: genome-scale metabolic model of Halomonas jeotgali Hwa
Built automatically with CarveMe from the RefSeq genome (Machado et al. 2018, PMID 30192979).

The model has 1676 reactions, 1236 metabolites and 719 genes. Metabolites by compartment: cytosol 785, periplasm 261, extracellular space 190.
The model file names no subsystems; reactions are grouped by the subsystem or pathway that their identifiers have in BiGG, VMH, KEGG or MetaCyc, so a group may be only a fragment of its pathway.

Subsystems (reactions, genes):
- Exchange and demand reactions: 187, 0
- Glycerophospholipid metabolism: 171, 19
- Transport, Outer Membrane Porin: 146, 4
- Cofactor and Prosthetic Group Biosynthesis: 141, 123
- Transport, Inner Membrane: 130, 40
- Cell Envelope Biosynthesis: 108, 43
- Nucleotide Salvage Pathway: 72, 51
- Membrane Lipid Metabolism: 51, 27
- Transport: 47, 49
- Alternate Carbon Metabolism: 45, 39
- Lipopolysaccharide Biosynthesis / Recycling: 45, 23
- Inorganic Ion Transport and Metabolism: 37, 24
- Oxidative Phosphorylation: 31, 53
- Arginine and proline metabolism: 28, 31
- Transport, Outer Membrane: 27, 6
- Murein Recycling: 27, 18
- Transport, extracellular: 26, 20
- Purine and Pyrimidine Biosynthesis: 22, 20
- Tyrosine, Tryptophan, and Phenylalanine Metabolism: 19, 19
- Valine, leucine, and isoleucine metabolism: 18, 12
- Methionine Metabolism: 17, 15
- Lysine metabolism: 16, 10
- Histidine metabolism: 14, 13
- Reactions with no subsystem: 13, 7
- Cysteine Metabolism: 12, 20
- Threonine and Lysine Metabolism: 12, 12
- Folate Metabolism: 12, 9
- Citric Acid Cycle: 11, 17
- Glycolysis / Gluconeogenesis: 11, 16
- Pentose phosphate pathway: 11, 9
- Murein Biosynthesis: 11, 8
- PHAs Metabolism: 10, 1
- Nitrogen metabolism: 9, 5
- Glycine and Serine Metabolism: 9, 12
- Pyruvate metabolism: 7, 8
- Alanine and Aspartate Metabolism: 7, 7
- Anaplerotic Reactions: 6, 7
- Lipids: 5, 1
- Valine, leucine and isoleucine degradation: 5, 2
- Sulfur metabolism: 4, 3
- Methylglyoxal Metabolism: 4, 7
- Glutamate metabolism: 4, 4
- Glyoxylate Metabolism: 4, 3
- Glycine, serine, alanine, and threonine metabolism: 4, 4
- NAD Metabolism: 4, 2
- Fatty Acid Degradation: 3, 4
- Nucleotides: 3, 3
- Energy Metabolism: 3, 2
- Fatty acid activation: 3, 2
- Amino acids and related molecules: 3, 2
- Vitamins and Cofactor Biosynthesis: 2, 2
- Propanoate metabolism: 2, 2
- TCA cycle: 2, 3
- Glycerolipid metabolism: 2, 2
- Redox Metabolism: 2, 1
- Glycine, serine and threonine metabolism: 2, 2
- Alternate Carbon and Nitrogen source, Amines and Polyamines Metabolism: 2, 1
- Aromatic Compound degradation: 2, 0
- Folate biosynthesis: 2, 1
- Riboflavin metabolism: 2, 3
- Fructose and mannose metabolism: 2, 1
- Carbohydrates and related molecules: 2, 1
- Glyoxylate and dicarboxylate metabolism: 2, 5
- Channel-type facilitator: 2, 5
- Biomass and maintenance functions: 2, 3
- Amino Acid Metabolism: 2, 2
- Gluconeogenesis: 2, 2
- Aromatic Compounds Degradation, B Ketoadipate pathway: 1, 0
- Benzoate degradation: 1, 1
- Aminosugars metabolism: 1, 0
- Pyruvate Met: 1, 1
- IMP Biosynthesis: 1, 2
- Other Amino Acid Metabolism: 1, 1
- Transport, ABC system: 1, 0
- Putative Transporters: 1, 1
- Pyrimidine metabolism: 1, 1
- Purine metabolism: 1, 0
- Methane metabolism: 1, 3
- Butanoate metabolism: 1, 1
- Terpenoid backbone biosynthesis: 1, 1
- Citrate cycle (TCA cycle): 1, 1
- Nucleotide Metabolism: 1, 1
- Polyprenyl Metabolism: 1, 1
- Other: 1, 0
- Fatty Acid Metabolism: 1, 0
- Respiration: 1, 0
- Vitamin B6 metabolism: 1, 2
- Pyridoxine Metabolism: 1, 1
- Oxidoreduction of electron transfer metabolites: 1, 1
- SUCC transport: 1, 1
- Phosphate and sulfur: 1, 2
- Cofactor and Prosthetic Group Metabolism: 1, 5
- Thiamine metabolism: 1, 0
- Nucleotides and nucleic acids: 1, 2

Biomass reaction Biomass reaction: 0.000215957 10-Formyltetrahydrofolate + 0.497466 L-Alanine + 0.000215957 S-Adenosyl-L-methionine + 0.286451 L-Arginine + 0.233442 L-Asparagine + 0.233442 L-Aspartate + 52.4155 ATP + 0.00504062 Calcium + 0.00504062 Chloride + 0.000557809 Coenzyme A + 9.68419e-05 Co2+ + 0.129292 CTP + 0.000686609 Cu2+ + 0.0886878 L-Cysteine + 0.0253397 DATP + 0.0261638 DCTP + 0.0261638 DGTP + 0.0253397 DTTP + 0.000215957 Flavin adenine dinucleotide oxidized + 0.00650293 Fe2+ + 0.00756142 Fe3+ + 0.254849 L-Glutamine + 0.254849 L-Glutamate + 0.59329 Glycine + 0.208303 GTP + 47.0666 H2O + 0.0917461 L-Histidine + 0.281354 L-Isoleucine + 0.189029 Potassium + 0.436303 L-Leucine + 0.332324 L-Lysine + 0.148832 L-Methionine + 0.00840103 Magnesium + 0.000215957 5,10-Methylenetetrahydrofolate + 0.000669178 Mn2+ + 9.68419e-05 Menaquinol 8 + 0.00177318 Nicotinamide adenine dinucleotide + 0.000432883 Nicotinamide adenine dinucleotide phosphate + 0.179414 L-Phenylalanine + 0.214074 L-Proline + 0.000215957 Pyridoxal 5'-phosphate + 0.000215957 Riboflavin + 0.208977 L-Serine + 0.004201 Sulfate + 0.000215957 5,6,7,8-Tetrahydrofolate + 0.000215957 Thiamine diphosphate + 0.245675 L-Threonine + 0.0550478 L-Tryptophan + 0.133541 L-Tyrosine + 0.0968419 Undecaprenyl-diphospho-N-acetylmuramoyl-(N-acetylglucosamine)-L-ala-D-glu-meso-2,6-diaminopimeloyl-D-ala-D-ala + 0.139553 UTP + 0.409798 L-Valine + 0.000330231 Zinc => 52.2462 ADP + 52.2462 H+ + 52.242 Phosphate + 0.749462 Diphosphate